Cobalamine/B12 biosynthesis in Oceanispirochaeta crateris K2

Genome GCF_008329965.1 (Spirochaetota); 8 of 24 orthologous groups present.

- BtuR, ATP:corrinoid adenosyltransferase (COG2109; EC 2.5.1.17): EXM22_RS09965 (WP_149486378.1, 182 aa)
  (1) 2 cob(II)alamin + reduced [electron-transfer flavoprotein] + 2 ATP = 2 adenosylcob(III)alamin + 2 triphosphate + oxidized [electron-transfer flavoprotein] + 3 H(+). (2) 2 cob(II)yrinate a,c diamide + reduced [electron-transfer flavoprotein] + 2 ATP = 2 adenosylcob(III)yrinate a,c-diamide + 2 triphosphate + oxidized [electron-transfer flavoprotein] + 3 H(+)
- PduO, Cob(II)alamin adenosyltransferase (COG2096; EC 2.5.1.17): EXM22_RS14490 (WP_149487204.1, 193 aa)
  (1) 2 cob(II)alamin + reduced [electron-transfer flavoprotein] + 2 ATP = 2 adenosylcob(III)alamin + 2 triphosphate + oxidized [electron-transfer flavoprotein] + 3 H(+). (2) 2 cob(II)yrinate a,c diamide + reduced [electron-transfer flavoprotein] + 2 ATP = 2 adenosylcob(III)yrinate a,c-diamide + 2 triphosphate + oxidized [electron-transfer flavoprotein] + 3 H(+)
- CobQ, Cobyric acid synthase (COG1492; EC 6.3.5.10): EXM22_RS13180 (WP_246157019.1, 498 aa)
  adenosylcob(III)yrinate a,c-diamide + 4 L-glutamine + 4 ATP + 4 H2O = adenosylcob(III)yrate + 4 L-glutamate + 4 ADP + 4 phosphate + 4 H(+)
- CbiB, Cobalamin biosynthesis protein CobD/CbiB (COG1270; EC 6.3.1.10): EXM22_RS05765 (WP_149485599.1, 314 aa)
  (1) (R)-1-aminopropan-2-yl phosphate + adenosylcob(III)yrate + ATP = adenosylcob(III)inamide phosphate + ADP + phosphate + H(+). (2) (R)-1-aminopropan-2-ol + adenosylcob(III)yrate + ATP = adenosylcob(III)inamide + ADP + phosphate + H(+)
- CobU, Adenosyl cobinamide kinase/adenosyl cobinamide phosphate guanylyltransferase (COG2087; EC 2.7.7.62;EC 2.7.1.156): EXM22_RS05755 (WP_149485597.1, 181 aa)
  adenosylcob(III)inamide phosphate + GTP + H(+) = adenosylcob(III)inamide-GDP + diphosphate; (1) adenosylcob(III)inamide + GTP = adenosylcob(III)inamide phosphate + GDP + H(+). (2) adenosylcob(III)inamide + ATP = adenosylcob(III)inamide phosphate + ADP + H(+)
- CobS, Cobalamin synthase CobS (adenosylcobinamide-GDP ribazoletransferase) (COG0368; EC 2.7.8.26): EXM22_RS05745 (WP_149485595.1, 251 aa)
  (1) alpha-ribazole + adenosylcob(III)inamide-GDP = adenosylcob(III)alamin + GMP + H(+). (2) alpha-ribazole 5'-phosphate + adenosylcob(III)inamide-GDP = adenosylcob(III)alamin 5'-phosphate + GMP + H(+)
- CobT, NaMN:DMB phosphoribosyltransferase (COG2038; EC 2.4.2.21): EXM22_RS05750 (WP_149485596.1, 353 aa)
  5,6-dimethylbenzimidazole + nicotinate beta-D-ribonucleotide = alpha-ribazole 5'-phosphate + nicotinate + H(+)
- CbiZ, Adenosylcobinamide hydrolase (COG1865; EC 3.5.1.90): EXM22_RS08400 (WP_149486082.1, 241 aa)
  adenosylcob(III)inamide + H2O = (R)-1-aminopropan-2-ol + adenosylcob(III)yrate
Not found in this genome: CysG (COG0007), CobF (COG2243), CobJ (COG1010), CobM (COG2875), CobK (COG2099), CobL (COG2241), CobL (COG2242), CobH (COG2082), CobB (COG1797), CobN (COG1429), CobT2 (COG4547), CobY (COG2266), CbiK (COG4822), SirB (COG2138), CbiG (COG2073), CbiD (COG1903)
